Asparagine biosynthesis in Tuwongella immobilis

Genome GCF_901538355.1 (Planctomycetota); 1 of 2 orthologous groups present.

- AsnB, Asparagine synthetase B (glutamine-hydrolyzing) (COG0367; EC 6.3.5.4): GMBLW1_RS14485 (WP_162658588.1, 557 aa), GMBLW1_RS14495 (WP_162658591.1, 548 aa), GMBLW1_RS24075 (WP_162660513.1, 671 aa)
Not found in this genome: AsnA (COG2502)
